One subsystem of EMBL GEMs Sphingobium chlorophenolicum L 1, a genome-scale metabolic model of Sphingobium chlorophenolicum L 1: 5 reactions and 3 genes.
The model file names no subsystems; reactions are grouped by the subsystem or pathway that their identifiers have in BiGG, VMH, KEGG or MetaCyc, so a group may be only a fragment of its pathway.

1. 4 hydroxyphenylacetate 3 monooxygenase FADH2, EC 1.14.14.9
   FADH2 + O2 + 4-Hydroxyphenylacetate => FAD + H2O + 3-4-Dihydroxyphenylacetate  (cytosol)

2. 3 4 dihydroxyphenylacetate 2 3 dioxygenase, EC 1.13.11.15
   O2 + 3-4-Dihydroxyphenylacetate => H+ + 2-Hydroxy-5-carboxymethylmuconate-Semialdehyde  (cytosol)

3. 4 carboxy 2 hydroxymuconate 6 semialdehyde dehydrogenase, EC 1.2.1.60
   H2O + NAD+ + 2-Hydroxy-5-carboxymethylmuconate-Semialdehyde => 2 H+ + NADH + 5-Carboxymethyl-2-hydroxymuconate  (cytosol)
   Genes: WP_013849855.1

4. 5 carboxymethyl 2 hydroxymuconate delta isomerase, EC 5.3.3.10
   5-Carboxymethyl-2-hydroxymuconate => 5-Carboxy-2-oxohept-3-enedioate  (cytosol)
   Genes: WP_013849165.1

5. 5 carboxy 2 oxohept 3 enedioate decarboxylation
   H+ + 5-Carboxy-2-oxohept-3-enedioate => CO2 + 2-Hydroxyhepta-2-4-dienedioate  (cytosol)
   Genes: WP_013849801.1

Subsystem: 4 hydroxyphenylacetate catabolism